AMP biosynthesis via salvage pathway in Pseudomonas fulva 12-X

Class: Purine metabolism. Proteins placed by automatic annotation (unreviewed entries).

Sub-pathway: AMP from ADP
Step 1 of 1: adenylate kinase (EC 2.7.4.3). Genes: adk (Psefu_1166, F6ACT7)
  AMP + ATP = 2 ADP [RHEA:12973]

Sub-pathway: AMP from adenine
Step 1 of 1: adenine phosphoribosyltransferase (EC 2.4.2.7). Genes: apt (Psefu_2878, F6AIV7)
  AMP + diphosphate = 5-phospho-alpha-D-ribose 1-diphosphate + adenine [RHEA:16609]
